Nucleotide metabolism > deoxynucleotides > salvage pathway
Cenchrus purpureus, MapMan bin assignment (PLAZA 5.0)

Identifier: 6.3.2
Parent bin: Nucleotide metabolism > deoxynucleotides
Child terms with annotated genes: Nucleotide metabolism > deoxynucleotides > salvage pathway > thymidine kinase (TK1) (2); Nucleotide metabolism > deoxynucleotides > salvage pathway > multisubstrate deoxyribonucleoside kinase (TK2) (7); Nucleotide metabolism > deoxynucleotides > salvage pathway > thymidylate kinase (4); Nucleotide metabolism > deoxynucleotides > salvage pathway > nucleoside diphosphate kinase (10)

Nucleotide metabolism > deoxynucleotides > salvage pathway > thymidine kinase (TK1) (2):
GWHGAORA028063, GWHGAORA053071

Nucleotide metabolism > deoxynucleotides > salvage pathway > multisubstrate deoxyribonucleoside kinase (TK2) (7):
GWHGAORA030751, GWHGAORA047230, GWHGAORA003085, GWHGAORA047236, GWHGAORA038034, GWHGAORA045619, GWHGAORA009054

Nucleotide metabolism > deoxynucleotides > salvage pathway > thymidylate kinase (4):
- GWHGAORA063518
- GWHGAORA006141
- GWHGAORA020874
- GWHGAORA049734

Nucleotide metabolism > deoxynucleotides > salvage pathway > nucleoside diphosphate kinase (10):
GWHGAORA028338, GWHGAORA052772, GWHGAORA013643, GWHGAORA035110, GWHGAORA035177, GWHGAORA007048, GWHGAORA048708, GWHGAORA039083, GWHGAORA007077, GWHGAORA013645
